One subsystem of AGORA2 Peptoniphilus lacrimalis 315 B, a genome-scale metabolic model of Peptoniphilus lacrimalis 315 B, version 2.01: 7 reactions and 5 genes.
Reactions are grouped by the subsystem they have in other AGORA2 strains.

reaction | equation | compartment | EC | gene rule | PMID
cyclic 2,3-diphosphoglycerate synthase | 2,3-bisphosphonato-D-glycerate(5-) + ATP + H+ ⇌ ADP + Cyclic 2,3-bisphospho-D-glycerate + phosphate | cytoplasm | - | WP_004824136.1 or HMPREF0628_RS01640 | -
D-Glyceraldehyde 3-phosphate phosphatase | L-arginine + Glyceraldehyde 3-phosphate ⇌ H+ + L-N2-(2-Carboxyethyl)arginine + phosphate | cytoplasm | - | HMPREF0628_RS06665 or WP_004825977.1 | -
Carboxylic Acid Dissociation | CO2 + H2O ⇌ H+ + Bicarbonate | cytoplasm | 4.2.1.1 | - | -
alcohol:NAD+ oxidoreductase | 2-Hydroxymethylnaphthalene + NAD+ ⇌ 2-Naphthaldehyde + H+ + NADH | cytoplasm | - | WP_004825219.1 | -
alcohol:NAD+ oxidoreductase | 1-Hydroxymethylnaphthalene + NAD+ ⇌ 1-Naphthaldehyde + H+ + NADH | cytoplasm | - | WP_004825219.1 | -
primary_alcohol:NAD+ oxidoreductase | Primary alcohol + NAD+ ⇌ Aldehyde + H+ + NADH | cytoplasm | - | WP_004825219.1 | -
Secondary_alcohol:NAD+ oxidoreductase | Secondary alcohol + NAD+ ⇌ H+ + Ketone + NADH | cytoplasm | - | WP_004825219.1 | -

Subsystem: Miscellaneous